# Alanine, aspartate and glutamate metabolism - Geomonas paludis
KEGG pathway gpl00250
Organism: Geomonas paludis (Prokaryotes > Bacteria > Thermodesulfobacteriota > Geomonas)
Genes are placed on KEGG's reference pathway by orthology. The organism may not use every step.
Class: Metabolism > Amino acid metabolism

GABA (gamma-Aminobutyrate) shunt (module M00027, partly present):
1) L-Glutamate => 4-Aminobutanoate. Reaction R00261. No gene is listed for this step.
2) 4-Aminobutanoate <=> Succinate semialdehyde. 4-Aminobutanoate + 2-Oxoglutarate <=> Succinate semialdehyde + L-Glutamate (R01648, EC 2.6.1.19). Catalysed by 4-aminobutyrate aminotransferase: M1B72_15755; 4-aminobutyrate aminotransferase / (S)-3-amino-2-methylpropionate transaminase / 5-aminovalerate transaminase: gabT (M1B72_11715), gabT (M1B72_20290).
3) Succinate semialdehyde => Succinate. Succinate semialdehyde + NAD+ + H2O <=> Succinate + NADH + H+ (R00713, EC 1.2.1.16). Catalysed by succinate-semialdehyde dehydrogenase / glutarate-semialdehyde dehydrogenase: gabD (M1B72_06180). Alternatively: Succinate semialdehyde + NADP+ + H2O <=> Succinate + NADPH + H+ (R00714, EC 1.2.1.16, 1.2.1.79). Catalysed by succinate-semialdehyde dehydrogenase / glutarate-semialdehyde dehydrogenase: gabD.

Further reactions:
  L-Glutamate <=> Ammonia + 2-Oxoglutarate. L-Glutamate + NAD+ + H2O <=> 2-Oxoglutarate + Ammonia + NADH + H+ (R00243, EC 1.4.1.2). Catalysed by glutamate dehydrogenase: M1B72_06630, M1B72_11745, M1B72_14130, M1B72_20335.
  L-Glutamate <=> Ammonia + 2-Oxoglutarate. L-Glutamate + NADP+ + H2O <=> 2-Oxoglutarate + Ammonia + NADPH + H+ (R00248, EC 1.4.1.13, 1.4.1.4). Catalysed by glutamate dehydrogenase (NADP+): gdhA (M1B72_21210); glutamate synthase (NADPH) large chain: gltB (M1B72_14475); glutamate synthase (NADPH) small chain: gltA (M1B72_00045), M1B72_14480.
  L-Glutamine + 2-Oxoglutarate => L-Glutamate. 2 L-Glutamate + NADP+ <=> L-Glutamine + 2-Oxoglutarate + NADPH + H+ (R00114, EC 1.4.1.13). Catalysed by glutamate synthase (NADPH) large chain: gltB; glutamate synthase (NADPH) small chain: gltA, M1B72_14480.
  L-Glutamate => L-Glutamine. ATP + L-Glutamate + Ammonia <=> ADP + Orthophosphate + L-Glutamine (R00253, EC 6.3.1.2). Catalysed by glutamine synthetase: glnA (M1B72_15495), M1B72_15505.
  L-Glutamine => Ammonia + L-Glutamate. L-Glutamine + H2O <=> L-Glutamate + Ammonia (R00256, EC 3.5.1.2, 6.3.5.5). Catalysed by carbamoyl-phosphate synthase large subunit: carB (M1B72_09440); carbamoyl-phosphate synthase small subunit: carA (M1B72_09430); phosphoribosylformylglycinamidine synthase subunit PurQ / glutaminase: M1B72_10025.
  L-Glutamine => Carbamoyl phosphate. 2 ATP + L-Glutamine + HCO3- + H2O <=> 2 ADP + Orthophosphate + L-Glutamate + Carbamoyl phosphate (R00575, EC 6.3.5.5). Catalysed by carbamoyl-phosphate synthase large subunit: carB; carbamoyl-phosphate synthase small subunit: carA.
  L-Glutamine => D-Glucosamine 6-phosphate. L-Glutamine + D-Fructose 6-phosphate <=> L-Glutamate + D-Glucosamine 6-phosphate (R00768, EC 2.6.1.16). Catalysed by glutamine---fructose-6-phosphate transaminase (isomerizing): glmS (M1B72_21145).
  L-Glutamine => 5-Phosphoribosylamine. 5-Phosphoribosylamine + Diphosphate + L-Glutamate <=> L-Glutamine + 5-Phospho-alpha-D-ribose 1-diphosphate + H2O (R01072, EC 2.4.2.14). Catalysed by amidophosphoribosyltransferase: purF (M1B72_10030).
  (S)-1-Pyrroline-5-carboxylate <=> L-Glutamate. (S)-1-Pyrroline-5-carboxylate + NAD+ + 2 H2O <=> L-Glutamate + NADH + H+ (R00707, EC 1.2.1.88). Catalysed by RHH-type transcriptional regulator, proline utilization regulon repressor / proline dehydrogenase / delta 1-pyrroline-5-carboxylate dehydrogenase: pruA (M1B72_09615).
  (S)-1-Pyrroline-5-carboxylate <=> L-Glutamate. (S)-1-Pyrroline-5-carboxylate + NADP+ + 2 H2O <=> L-Glutamate + NADPH + H+ (R00708, EC 1.2.1.88). Catalysed by RHH-type transcriptional regulator, proline utilization regulon repressor / proline dehydrogenase / delta 1-pyrroline-5-carboxylate dehydrogenase: pruA.
  Pyruvate => L-Alanine. L-Alanine + NAD+ + H2O <=> Pyruvate + Ammonia + NADH + H+ (R00396, EC 1.4.1.1). Catalysed by alanine dehydrogenase: ald (M1B72_05305).
  L-Aspartate <=> Oxaloacetate. L-Aspartate + 2-Oxoglutarate <=> Oxaloacetate + L-Glutamate (R00355, EC 2.6.1.1). Catalysed by aspartate aminotransferase: M1B72_16620.
  L-Aspartate => Oxaloacetate. L-Aspartate + H2O + Oxygen <=> Oxaloacetate + Ammonia + Hydrogen peroxide (R00357, EC 1.4.3.16). Catalysed by L-aspartate oxidase: nadB (M1B72_09290).
  L-Aspartate => Fumarate. L-Aspartate <=> Fumarate + Ammonia (R00490, EC 4.3.1.1). Catalysed by aspartate ammonia-lyase: M1B72_14165.
  L-Aspartate <=> D-Aspartate (R00491, EC 5.1.1.13). Catalysed by aspartate racemase: M1B72_05845.
  L-Aspartate <=> L-Asparagine. ATP + L-Aspartate + L-Glutamine + H2O <=> AMP + Diphosphate + L-Asparagine + L-Glutamate (R00578, EC 6.3.5.4). Catalysed by asparagine synthase (glutamine-hydrolysing): asnB (M1B72_01960), asnB (M1B72_04915), asnB (M1B72_07965).
  L-Aspartate => N6-(1,2-Dicarboxyethyl)-AMP. GTP + IMP + L-Aspartate <=> GDP + Orthophosphate + N6-(1,2-Dicarboxyethyl)-AMP (R01135, EC 6.3.4.4). Catalysed by adenylosuccinate synthase: M1B72_18945.
  N6-(1,2-Dicarboxyethyl)-AMP => Fumarate. N6-(1,2-Dicarboxyethyl)-AMP <=> Fumarate + AMP (R01083, EC 4.3.2.2). Catalysed by adenylosuccinate lyase: purB (M1B72_10010).
  L-Aspartate => N-Carbamoyl-L-aspartate. Carbamoyl phosphate + L-Aspartate <=> Orthophosphate + N-Carbamoyl-L-aspartate (R01397, EC 2.1.3.2). Catalysed by aspartate carbamoyltransferase catalytic subunit: M1B72_09420.
  L-Aspartate => N-(L-Arginino)succinate. ATP + L-Citrulline + L-Aspartate <=> AMP + Diphosphate + N-(L-Arginino)succinate (R01954, EC 6.3.4.5). Catalysed by argininosuccinate synthase: M1B72_02400.
  N-(L-Arginino)succinate => Fumarate. N-(L-Arginino)succinate <=> Fumarate + L-Arginine (R01086, EC 4.3.2.1). Catalysed by argininosuccinate lyase: argH (M1B72_02385).
